Organism: Corallococcus interemptor. Proteins placed by automatic annotation (unreviewed entries).

Member: molybdopterin synthase (EC 2.8.1.12). Genes: D7X96_29345 (A0A3A8Q6R0)
  2 [molybdopterin-synthase sulfur-carrier protein]-C-terminal-Gly-aminoethanethioate + cyclic pyranopterin phosphate + H2O = molybdopterin + 2 [molybdopterin-synthase sulfur-carrier protein]-C-terminal Gly-Gly + 2 H(+) [RHEA:26333]
Member: molybdopterin molybdotransferase (EC 2.10.1.1). Genes: D7X96_31490 (A0A3A8PYV1), D7X96_36685 (A0A3A8Q5R0)
  adenylyl-molybdopterin + molybdate = Mo-molybdopterin + AMP + H(+) [RHEA:35047]
Member: GTP 3',8-cyclase (EC 4.1.99.22). Genes: moaA (D7X96_14935, A0A3A8QLB9)
  GTP + AH2 + S-adenosyl-L-methionine = (8S)-3',8-cyclo-7,8-dihydroguanosine 5'-triphosphate + 5'-deoxyadenosine + L-methionine + A + H(+) [RHEA:49576]
Member: cyclic pyranopterin monophosphate synthase (EC 4.6.1.17). Genes: moaC (D7X96_38045, A0A3A8PRC9)
  (8S)-3',8-cyclo-7,8-dihydroguanosine 5'-triphosphate = cyclic pyranopterin phosphate + diphosphate [RHEA:49580]
Other members. Genes: D7X96_08515 (A0A3A8QXX4)

Pathway: molybdopterin biosynthesis (cofactor biosynthesis) in Corallococcus interemptor.
